Organism: Rickettsia argasii T170-B. Proteins placed by automatic annotation (unreviewed entries).

Sub-pathway: L-homoserine from L-aspartate
Step 1 of 3: aspartate kinase (EC 2.7.2.4). Genes: RAT170B_0537 (A0A0F3RF04)
  L-aspartate + ATP = 4-phospho-L-aspartate + ADP [RHEA:23776]
Step 2 of 3: aspartate-semialdehyde dehydrogenase (EC 1.2.1.11). Genes: asd (RAT170B_0369, A0A0F3RK13)
  L-aspartate 4-semialdehyde + phosphate + NADP(+) = 4-phospho-L-aspartate + NADPH + H(+) [RHEA:24284]

Pathway: L-methionine biosynthesis via de novo pathway (amino-acid biosynthesis) in Rickettsia argasii T170-B.
